A KEGG organism pathway
Organism: Gossypium hirsutum (upland cotton) (Eukaryotes > Plants > Eudicots > Mallow family)
Projected from a reference pathway through KEGG orthologs, so not all of it need apply to this organism.

Reactions
  L-Tyrosine => L-Tyrosyl-tRNA(Tyr). ATP + L-Tyrosine + tRNA(Tyr) <=> AMP + Diphosphate + L-Tyrosyl-tRNA(Tyr) (R02918, EC 6.1.1.1). Catalysed by tyrosyl-tRNA synthetase: 107906367, 107928115, 107933932, 107958484.
  L-Alanine => L-Alanyl-tRNA. ATP + L-Alanine + tRNA(Ala) <=> AMP + Diphosphate + L-Alanyl-tRNA (R03038, EC 6.1.1.7). Catalysed by alanyl-tRNA synthetase: 107886828, 107886901, 107908626, 107927981, 107937588, 107946129.
  L-Arginine => L-Arginyl-tRNA(Arg). ATP + L-Arginine + tRNA(Arg) <=> AMP + Diphosphate + L-Arginyl-tRNA(Arg) (R03646, EC 6.1.1.19). Catalysed by arginyl-tRNA synthetase: 107907179, 107907181, 107932896, 107940213, 107958718.
  L-Asparagine => L-Asparaginyl-tRNA(Asn). ATP + L-Asparagine + tRNA(Asn) <=> AMP + Diphosphate + L-Asparaginyl-tRNA(Asn) (R03648, EC 6.1.1.22). Catalysed by asparaginyl-tRNA synthetase: 107890642, 107895466, 107901140, 107912525, 107912528, 107953997, 107955384, 107962687, 121219401.
  L-Asparaginyl-tRNA(Asn) => L-Aspartyl-tRNA(Asn). L-Asparaginyl-tRNA(Asn) + L-Glutamate + Orthophosphate + ADP <=> L-Aspartyl-tRNA(Asn) + L-Glutamine + ATP + H2O (R04212, EC 6.3.5.6). Catalysed by aspartyl-tRNA(Asn)/glutamyl-tRNA(Gln) amidotransferase subunit A: 107903351, 121230766; aspartyl-tRNA(Asn)/glutamyl-tRNA(Gln) amidotransferase subunit B: 107929166, 107943115; aspartyl-tRNA(Asn)/glutamyl-tRNA(Gln) amidotransferase subunit C: 107929855.
  L-Cysteine => L-Cysteinyl-tRNA(Cys). ATP + L-Cysteine + tRNA(Cys) <=> AMP + Diphosphate + L-Cysteinyl-tRNA(Cys) (R03650, EC 6.1.1.16). Catalysed by cysteinyl-tRNA synthetase: 107894094, 107894671, 107896917, 107914645, 107947014, 107947024, 107948405.
  L-Glutamine => Glutaminyl-tRNA. ATP + L-Glutamine + tRNA(Gln) <=> AMP + Diphosphate + Glutaminyl-tRNA (R03652, EC 6.1.1.18). Catalysed by glutaminyl-tRNA synthetase: 107903871, 107959926.
  Glutaminyl-tRNA => L-Glutamyl-tRNA(Gln). Glutaminyl-tRNA + L-Glutamate + Orthophosphate + ADP <=> L-Glutamyl-tRNA(Gln) + L-Glutamine + ATP + H2O (R03905, EC 6.3.5.7). Catalysed by aspartyl-tRNA(Asn)/glutamyl-tRNA(Gln) amidotransferase subunit A: 107903351, 121230766; aspartyl-tRNA(Asn)/glutamyl-tRNA(Gln) amidotransferase subunit B: 107929166, 107943115; aspartyl-tRNA(Asn)/glutamyl-tRNA(Gln) amidotransferase subunit C: 107929855.
  Glycine => Glycyl-tRNA(Gly). ATP + Glycine + tRNA(Gly) <=> AMP + Diphosphate + Glycyl-tRNA(Gly) (R03654, EC 6.1.1.14). Catalysed by glycyl-tRNA synthetase: 107898984, 121228203; glycyl-tRNA synthetase: 107926326, 107937450.
  L-Histidine => L-Histidyl-tRNA(His). ATP + L-Histidine + tRNA(His) <=> AMP + Diphosphate + L-Histidyl-tRNA(His) (R03655, EC 6.1.1.21). Catalysed by histidyl-tRNA synthetase: 107894617, 107909090, 107928358, 107952913.
  L-Isoleucine => L-Isoleucyl-tRNA(Ile). ATP + L-Isoleucine + tRNA(Ile) <=> AMP + Diphosphate + L-Isoleucyl-tRNA(Ile) (R03656, EC 6.1.1.5). Catalysed by isoleucyl-tRNA synthetase: 107889099, 107891718, 107938948, 107939671.
  L-Leucine => L-Leucyl-tRNA. ATP + L-Leucine + tRNA(Leu) <=> AMP + Diphosphate + L-Leucyl-tRNA (R03657, EC 6.1.1.4). Catalysed by leucyl-tRNA synthetase: 107910043, 107941996, 107961863, 107962013.
  L-Lysine => L-Lysyl-tRNA. ATP + L-Lysine + tRNA(Lys) <=> AMP + Diphosphate + L-Lysyl-tRNA (R03658, EC 6.1.1.6). Catalysed by lysyl-tRNA synthetase, class II: 107890953, 107896796, 107910269, 107914617, 107926317, 107937050, 107951328, 121220173.
  L-Methionine => L-Methionyl-tRNA. ATP + L-Methionine + tRNA(Met) <=> AMP + Diphosphate + L-Methionyl-tRNA (R03659, EC 6.1.1.10). Catalysed by methionyl-tRNA synthetase: 107890497, 107897824, 107938201, 107943818.
  L-Methionyl-tRNA + 10-Formyltetrahydrofolate <=> Tetrahydrofolate + N-Formylmethionyl-tRNA (R03940, EC 2.1.2.9). Catalysed by methionyl-tRNA formyltransferase: 107936617, 107953923.
  L-Phenylalanine => L-Phenylalanyl-tRNA(Phe). ATP + L-Phenylalanine + tRNA(Phe) <=> AMP + Diphosphate + L-Phenylalanyl-tRNA(Phe) (R03660, EC 6.1.1.20). Catalysed by phenylalanyl-tRNA synthetase alpha chain: 107896981, 107898564, 107914790, 107949104; phenylalanyl-tRNA synthetase beta chain: 107931066, 107943081.
  L-Proline => L-Prolyl-tRNA(Pro). ATP + L-Proline + tRNA(Pro) <=> AMP + Diphosphate + L-Prolyl-tRNA(Pro) (R03661, EC 6.1.1.15). Catalysed by prolyl-tRNA synthetase: 107901930, 107922884, 107943355, 107945987, 107960196, 121224389, 121230903.
  L-Serine => L-Seryl-tRNA(Ser). ATP + L-Serine + tRNA(Ser) <=> AMP + Diphosphate + L-Seryl-tRNA(Ser) (R03662, EC 6.1.1.11). Catalysed by seryl-tRNA synthetase: 107905087, 107908581, 107922018, 107925486, 107938878, 107957780.
  L-Threonine => L-Threonyl-tRNA(Thr). ATP + L-Threonine + tRNA(Thr) <=> AMP + Diphosphate + L-Threonyl-tRNA(Thr) (R03663, EC 6.1.1.3). Catalysed by threonyl-tRNA synthetase: 107935514, 107945257, 107952800, 107954671.
  L-Tryptophan => L-Tryptophanyl-tRNA(Trp). ATP + L-Tryptophan + tRNA(Trp) <=> AMP + Diphosphate + L-Tryptophanyl-tRNA(Trp) (R03664, EC 6.1.1.2). Catalysed by tryptophanyl-tRNA synthetase: 107891513, 107897091, 107952264, 121203508, 121206146.
  L-Valine => L-Valyl-tRNA(Val). ATP + L-Valine + tRNA(Val) <=> AMP + Diphosphate + L-Valyl-tRNA(Val) (R03665, EC 6.1.1.9). Catalysed by valyl-tRNA synthetase: 107919858, 107926245, 107934601, 107942342.
  L-Aspartate => L-Aspartyl-tRNA(Asp). tRNA(Asp) + L-Aspartate + ATP <=> L-Aspartyl-tRNA(Asp) + Diphosphate + AMP (R05577, EC 6.1.1.12). Catalysed by aspartyl-tRNA synthetase: 107922631, 107925479; aspartyl-tRNA synthetase: 107930823, 107932972.
  L-Glutamate => L-Glutamyl-tRNA(Glu). tRNA(Glu) + L-Glutamate + ATP <=> L-Glutamyl-tRNA(Glu) + Diphosphate + AMP (R05578, EC 6.1.1.17). Catalysed by glutamyl-tRNA synthetase: 107900975, 107915745, 107927580, 107928970, 121229686.
  L-Serine => L-Seryl-tRNA(Sec). ATP + L-Serine + tRNA(Sec) <=> AMP + Diphosphate + L-Seryl-tRNA(Sec) (R08218, EC 6.1.1.11). Catalysed by seryl-tRNA synthetase: 107905087, 107908581, 107922018, 107925486, 107938878, 107957780.

Other genes on the map
  trnA-UGC (3989120): tRNA Ala [K14218]
  trnA-UGC (3989178): tRNA Ala [K14218]
  trnR-ACG (3989182): tRNA Arg [K14219]
  trnR-UCU (3989189): tRNA Arg [K14219]
  trnR-ACG (3989248): tRNA Arg [K14219]
  trnN-GUU (24679503): tRNA Asn [K14220]
  trnN-GUU (3989232): tRNA Asn [K14220]
  trnN-GUU (3989247): tRNA Asn [K14220]
  trnD-GUC (24679485): tRNA Asp [K14221]
  trnD-GUC (24679535): tRNA Asp [K14221]
  trnD-GUC (3989201): tRNA Asp [K14221]
  trnC-GCA (24679504): tRNA Cys [K14222]
  trnC-GCA (3989198): tRNA Cys [K14222]
  trnQ-UUG (24679530): tRNA Gln [K14223]
  trnQ-UUG (3989184): tRNA Gln [K14223]
  trnE-UUC (24679505): tRNA Glu [K14224]
  trnE-UUC (3989203): tRNA Glu [K14224]
  trnG-GCC (24679531): tRNA Gly [K14225]
  trnG-GCC (3989209): tRNA Gly [K14225]
  trnH-GUG (24679506): tRNA His [K14226]
  trnH-GUG (3989228): tRNA His [K14226]
  trnI-GAU (3989121): tRNA Ile [K14227]
  trnI-GAU (3989177): tRNA Ile [K14227]
  trnL-UAA (3989148): tRNA Leu [K14228]
  trnL-CAA (3989172): tRNA Leu [K14228]
  trnL-CAA (3989220): tRNA Leu [K14228]
  trnL-UAG (3989243): tRNA Leu [K14228]
  trnK-UUU (24679490): tRNA Lys [K14229]
  trnK-UUU (3989230): tRNA Lys [K14229]
  trbfM-CAU (24679487): tRNA Met [K14230]
  trnM-CAU (24679500): tRNA Met [K14230]
  trnfM-CAU (24679532): tRNA Met [K14230]
  trnM-CAU (24679545): tRNA Met [K14230]
  trnfM-CAU (24679549): tRNA Met [K14230]
  trnfM-CAU (24679552): tRNA Met [K14230]
  trnM-CAU (3989154): tRNA Met [K14230]
  trnI-CAU (3989169): tRNA Met [K14230]
  trnfM-CAU (3989211): tRNA Met [K14230]
  trnI-CAU (3989223): tRNA Met [K14230]
  trnF-GAA (24679508): tRNA Phe [K14231]
  trnF-GAA (24679524): tRNA Phe [K14231]
  trnF-GAA (3989150): tRNA Phe [K14231]
  trnP-UGG (24679509): tRNA Pro [K14232]
  trnP-UGG (24679525): tRNA Pro [K14232]
  trnP-UGG (3989124): tRNA Pro [K14232]
  trnS-UGA (24679498): tRNA Ser [K14233]
  trnS-GCU (24679502): tRNA Ser [K14233]
  trnS-GCU (24679523): tRNA Ser [K14233]
  trnS-GGA (24679548): tRNA Ser [K14233]
  trnS-GGA (3989145): tRNA Ser [K14233]
  trnS-GCU (3989187): tRNA Ser [K14233]
  trnS-UGA (3989207): tRNA Ser [K14233]
  trnT-UGU (3989147): tRNA Thr [K14234]
  trnT-GGU (3989204): tRNA Thr [K14234]
  trnW-CCA (24679486): tRNA Trp [K14235]
  trnW-CCA (24679519): tRNA Trp [K14235]
  trnW-CCA (3989123): tRNA Trp [K14235]
  trnY-GUA (24679518): tRNA Tyr [K14236]
  trnY-GUA (3989202): tRNA Tyr [K14236]
  trnV-GAC (24679491): tRNA Val [K14237]
  trnV-UAC (3989153): tRNA Val [K14237]
  trnV-GAC (3989175): tRNA Val [K14237]
  trnV-GAC (3989217): tRNA Val [K14237]

This pathway is Aminoacyl-tRNA biosynthesis - Gossypium hirsutum (upland cotton).
KEGG pathway ghi00970
Class: Genetic Information Processing > Translation
